Carbohydrate-active enzymes of one genome, by CAZy family (locus or protein name [GenBank protein]).
Glycoside Hydrolases (GH) in 6 proteins; GlycosylTransferases (GT) in 16 proteins; Carbohydrate Esterases (CE) in 2 proteins; Carbohydrate-Binding Modules (CBM) in 1 proteins

GH3 (1): R5P06_06155 (NagZ) [WPE16128.1]
GH23+CBM50+CBM50+CBM50 (1): R5P06_02295 [WPE16905.1]
GH103 (2): R5P06_00290 [WPE16528.1]; R5P06_04695 (MltB) [WPE15859.1]
GHnc (2): R5P06_06965 [WPE16285.1]; R5P06_02885 [WPE17022.1]
GT2 (2): R5P06_05135 [WPE15936.1]; R5P06_06790 [WPE16252.1]
GT4 (1): R5P06_06760 (fragment) [WPE16246.1]
GT4+CE4 (1): R5P06_06755 (fragment) [WPE16245.1]
GT9 (4): R5P06_06785 [WPE16251.1]; R5P06_06810 (WaaC) [WPE16256.1]; R5P06_05140 [WPE15937.1]; R5P06_06740 (WaaF) [WPE16242.1]
GT19 (1): R5P06_00670 (LpxB) [WPE16600.1]
GT28 (1): R5P06_04525 (MurG) [WPE15826.1]
GT30 (1): R5P06_05435 (WaaA) [WPE15993.1]
GT32 (1): R5P06_06800 [WPE16254.1]
GT51 (1): R5P06_02990 [WPE17043.1]
GT119 (2): R5P06_04690 (RodA) [WPE15858.1]; R5P06_04520 (FtsW) [WPE15825.1]
GTnc (1): R5P06_06765 [WPE16247.1]
CE11 (1): R5P06_04890 (LpxC) [WPE15896.1]

The entry described above is Candidatus Thioglobus autotrophicus EF3.